Glutathione metabolism in Flagellimonas meridianipacifica

Class: Sulfur metabolism. Proteins placed by automatic annotation (unreviewed entries).

Member: gamma-glutamyltransferase (EC 2.3.2.2); glutathione gamma-glutamate hydrolase (EC 3.4.19.13). Genes: CLV81_0450 (A0A2T0MFV8)
  an N-terminal (5-L-glutamyl)-[peptide] + an alpha-amino acid = 5-L-glutamyl amino acid + an N-terminal L-alpha-aminoacyl-[peptide] [RHEA:23904]
  an S-substituted glutathione + H2O = an S-substituted L-cysteinylglycine + L-glutamate [RHEA:59468]
  glutathione + H2O = L-cysteinylglycine + L-glutamate [RHEA:28807]
Member: glutathione gamma-glutamate hydrolase (EC 3.4.19.13); gamma-glutamyltransferase (EC 2.3.2.2). Genes: CLV81_1462 (A0A2T0MIP4)
  glutathione + H2O = L-cysteinylglycine + L-glutamate [RHEA:28807]
  an N-terminal (5-L-glutamyl)-[peptide] + an alpha-amino acid = 5-L-glutamyl amino acid + an N-terminal L-alpha-aminoacyl-[peptide] [RHEA:23904]
  an S-substituted glutathione + H2O = an S-substituted L-cysteinylglycine + L-glutamate [RHEA:59468]
Member: glutathione gamma-glutamate hydrolase (EC 3.4.19.13); gamma-glutamyltransferase (EC 2.3.2.2). Genes: CLV81_3161 (A0A2T0MB92)
  glutathione + H2O = L-cysteinylglycine + L-glutamate [RHEA:28807]
  an S-substituted glutathione + H2O = an S-substituted L-cysteinylglycine + L-glutamate [RHEA:59468]
  an N-terminal (5-L-glutamyl)-[peptide] + an alpha-amino acid = 5-L-glutamyl amino acid + an N-terminal L-alpha-aminoacyl-[peptide] [RHEA:23904]
Member: glutathione gamma-glutamate hydrolase (EC 3.4.19.13); gamma-glutamyltransferase (EC 2.3.2.2). Genes: CLV81_3289 (A0A2T0MBM8)
  an S-substituted glutathione + H2O = an S-substituted L-cysteinylglycine + L-glutamate [RHEA:59468]
  glutathione + H2O = L-cysteinylglycine + L-glutamate [RHEA:28807]
  an N-terminal (5-L-glutamyl)-[peptide] + an alpha-amino acid = 5-L-glutamyl amino acid + an N-terminal L-alpha-aminoacyl-[peptide] [RHEA:23904]
